One subsystem of EMBL GEMs Pseudonocardia ammonioxydans CGMCC 4 1877, a genome-scale metabolic model of Pseudonocardia ammonioxydans CGMCC 4 1877: 3 reactions and 9 genes.
The model file names no subsystems; reactions are grouped by the subsystem or pathway that their identifiers have in BiGG, VMH, KEGG or MetaCyc, so a group may be only a fragment of its pathway.

- Crotonoyl-CoA + H+ + Nicotinamide adenine dinucleotide - reduced → Butanoyl-CoA + Nicotinamide adenine dinucleotide in the cytosol. Acyl-CoA dehydrogenase (butanoyl-CoA) (EC 1.3.99.2), encoded by WP_093336433.1 or WP_093340709.1 or WP_093343074.1 or WP_093345517.1.
- H+ + Trans-Hex-2-enoyl-CoA + Nicotinamide adenine dinucleotide - reduced → Hexanoyl-CoA (n-C6:0CoA) + Nicotinamide adenine dinucleotide in the cytosol. Acyl-CoA dehydrogenase (hexanoyl-CoA) (EC 1.3.1.44), encoded by WP_093336433.1 or WP_093340709.1 or WP_093343074.1.
- ATP + Coenzyme A + Tetradecanoate (n-C14:0) → AMP + Diphosphate + Tetradecanoyl-CoA (n-C14:0CoA) in the cytosol. Fatty acid  CoA ligase  tetradecanoate, encoded by WP_093335779.1 or WP_093346048.1 or WP_093351658.1 or WP_093353941.1 or WP_093356860.1.

Genes: WP_093336433.1, WP_093340709.1, WP_093343074.1, WP_093345517.1, WP_093335779.1, WP_093346048.1, WP_093351658.1, WP_093353941.1, WP_093356860.1

Subsystem: Fatty Acid Degradation